EMBL GEMs Methylophaga muralis Bur 1: Transport, extracellular
Organism: Methylophaga muralis Bur 1
26 reactions and 19 genes.
The model file names no subsystems; reactions are grouped by the subsystem or pathway that their identifiers have in BiGG, VMH, KEGG or MetaCyc, so a group may be only a fragment of its pathway.

1. Acetaldehyde reversible transport
   Acetaldehyde [extracellular space] ⇌ Acetaldehyde [cytosol]
   Genes: none (spontaneous)

2. Acetate reversible transport via proton symport
   Acetate [extracellular space] + H+ [extracellular space] ⇌ Acetate [cytosol] + H+ [cytosol]

3. D arabinose reversible transport
   D Arabinose [extracellular space] ⇌ D Arabinose [cytosol]

4. Butyrate transport via proton symport, reversible
   Butyrate (n-C4:0) [extracellular space] + H+ [extracellular space] ⇌ Butyrate (n-C4:0) [cytosol] + H+ [cytosol]

5. Benzoate transport (diffusion)
   Benzoate [extracellular space] ⇌ Benzoate [cytosol]
   Genes: none (spontaneous)

6. Choline transport via proton symport
   Choline [extracellular space] + H+ [extracellular space] ⇌ Choline [cytosol] + H+ [cytosol]
   Genes: WP_069294765.1

7. CO2 transporter via diffusion
   CO2 [extracellular space] ⇌ CO2 [cytosol]
   Genes: none (spontaneous)

8. Formate transport via diffusion
   Formate [extracellular space] ⇌ Formate [cytosol]
   Genes: WP_069295757.1

9. L-fucose transport via proton symport
   L-Fucose [extracellular space] + H+ [extracellular space] ⇌ L-Fucose [cytosol] + H+ [cytosol]
   Genes: WP_069295523.1

10. Glyceraldehyde facilitated diffusion
   D-Glyceraldehyde [extracellular space] ⇌ D-Glyceraldehyde [cytosol]

11. Glycolate transport via proton symport, reversible
   Glycolate [extracellular space] + H+ [extracellular space] ⇌ Glycolate [cytosol] + H+ [cytosol]

12. Guanine reversible transport via proton symport
   Guanine [extracellular space] + H+ [extracellular space] → Guanine [cytosol] + H+ [cytosol]

13. H2O transport via diffusion
   H2O [extracellular space] ⇌ H2O [cytosol]
   Genes: none (spontaneous)

14. H2St
   Hydrogen sulfide [extracellular space] ⇌ Hydrogen sulfide [cytosol]
   Genes: none (spontaneous)

15. Potassium reversible transport  via proton symport
   H+ [extracellular space] + Potassium [extracellular space] → H+ [cytosol] + Potassium [cytosol]
   Genes: WP_069294693.1 or WP_069294928.1

16. Sodium proton antiporter  HNA is 11
   Sodium [cytosol] + H+ [extracellular space] → H+ [cytosol] + Sodium [extracellular space]
   Genes: WP_069295289.1 or WP_069295530.1 or WP_069295531.1 or WP_069295532.1 or WP_069295534.1 or WP_069295585.1 or WP_069295891.1 or WP_069295894.1

17. Ammonia reversible transport
   Ammonium [extracellular space] ⇌ Ammonium [cytosol]
   Genes: WP_069295885.1 or WP_069296801.1 (can also be spontaneous)

18. NO transport (diffusion)
   Nitric oxide [extracellular space] ⇌ Nitric oxide [cytosol]

19. O2 transport  diffusion
   O2 [extracellular space] ⇌ O2 [cytosol]
   Genes: none (spontaneous)

20. Pantothenate sodium symporter
   Sodium [extracellular space] + (R)-Pantothenate [extracellular space] ⇌ Sodium [cytosol] + (R)-Pantothenate [cytosol]
   Genes: WP_069296803.1

21. L proline reversible transport via proton symport
   H+ [extracellular space] + L-Proline [extracellular space] ⇌ H+ [cytosol] + L-Proline [cytosol]
   Genes: WP_069295801.1

22. Na+/Proline-L symporter
   Sodium [extracellular space] + L-Proline [extracellular space] → Sodium [cytosol] + L-Proline [cytosol]
   Genes: WP_069295801.1

23. SO4t4 2
   2 Sodium [extracellular space] + Sulfate [extracellular space] → 2 Sodium [cytosol] + Sulfate [cytosol]
   Genes: WP_069295540.1

24. Spermidine transport out via proton antiport
   Spermidine [cytosol] + H+ [extracellular space] → H+ [cytosol] + Spermidine [extracellular space]
   Genes: WP_069295471.1

25. Succinate transport out via proton antiport
   Succinate [cytosol] + H+ [extracellular space] → H+ [cytosol] + Succinate [extracellular space]

26. Xanthosine transport in via proton symport
   H+ [extracellular space] + Xanthosine [extracellular space] ⇌ H+ [cytosol] + Xanthosine [cytosol]

Genes: WP_069294765.1, WP_069295757.1, WP_069295523.1, WP_069294693.1, WP_069294928.1, WP_069295289.1, WP_069295530.1, WP_069295531.1, WP_069295532.1, WP_069295534.1, WP_069295585.1, WP_069295891.1, WP_069295894.1, WP_069295885.1, WP_069296801.1, WP_069296803.1, WP_069295801.1, WP_069295540.1, WP_069295471.1